Terpenoid backbone biosynthesis in Weissella viridescens DSM 20410
Subsystem of AGORA2 Weissella viridescens DSM 20410, a genome-scale metabolic model of Weissella viridescens DSM 20410, version 2.01. It holds 6 reactions and 3 genes.

- 2-trans,6-trans,10-trans-geranylgeranyl diphosphate(3-) + Isopentenyl diphosphate -> all-trans-Pentaprenyl diphosphate + Diphosphate in the cytosol. geranylgeranyltranstransferase (EC 2.5.1.81), encoded by IV50_RS03505. MetaNetX MNXR71442.
- Isopentenyl diphosphate + all-trans-Pentaprenyl diphosphate -> all-trans-Hexaprenyl diphosphate + Diphosphate in the cytosol. trans-pentaprenyltranstransferase (EC 2.5.1.90), encoded by IV50_RS03505. MetaNetX MNXR74519.
- all-trans-Hexaprenyl diphosphate + Isopentenyl diphosphate -> all-trans-Heptaprenyl diphosphate + Diphosphate in the cytosol. trans-hexaprenyltranstransferase (EC 2.5.1.30), encoded by unknown gene and IV50_RS03505. MetaNetX MNXR69238.
- all-trans-Heptaprenyl diphosphate + Isopentenyl diphosphate -> all-trans-Octaprenyl diphosphate + Diphosphate in the cytosol. all-trans-Heptaprenyltransferase (EC 2.5.1.90), no gene assigned. MetaNetX MNXR74518.
- 2-C-methyl-D-erythritol 4-phosphate + CTP + H+ -> 4-(cytidine 5-diphospho)-2-C-methyl-D-erythritol + Diphosphate in the cytosol. 2-C-methyl-D-erythritol 4-phosphate cytidylyltransferase (EC 2.7.7.60), encoded by IV50_RS04480. MetaNetX MNXR69431.
- 4-(cytidine 5-diphospho)-2-C-methyl-D-erythritol + ATP -> 2-phospho-4-(cytidine 5-diphospho)-2-C-methyl-D-erythritol + ADP + H+ in the cytosol. 4-(cytidine 5-diphospho)-2-C-methyl-D-erythritol kinase (EC 2.7.1.148), encoded by IV50_RS06195. MetaNetX MNXR1102.

Genes: IV50_RS06195, IV50_RS03505, IV50_RS04480